A KEGG organism pathway
Organism: Azospirillum oryzae (Prokaryotes > Bacteria > Alphaproteobacteria > Azospirillum)
Genes are placed on KEGG's reference pathway by orthology. The organism may not use every step.
Only part of this genome's gene assignments is listed here.

## Reactions
* 2-Chloromaleylacetate => 2-Maleylacetate. 2-Chloromaleylacetate + NADH <=> 2-Maleylacetate + NAD+ + Cl- (R05355, EC 1.3.1.32). Catalysed by maleylacetate reductase: HUE56_29085.
* Benzene-1,2,4-triol => 2-Maleylacetate. Benzene-1,2,4-triol + Oxygen <=> 2-Maleylacetate (R03891, EC 1.13.11.37). Catalysed by hydroxyquinol 1,2-dioxygenase: HUE56_29125.
* 2,5-Dichloro-carboxymethylenebut-2-en-4-olide => 2,5-Dichloro-4-oxohex-2-enedioate. 2,5-Dichloro-carboxymethylenebut-2-en-4-olide + H2O <=> 2,5-Dichloro-4-oxohex-2-enedioate (R06835, EC 3.1.1.45). Catalysed by carboxymethylenebutenolidase: HUE56_17660.
* 2,5-Dichloro-4-oxohex-2-enedioate => 2-Chloro-3-oxoadipate. 2,5-Dichloro-4-oxohex-2-enedioate + 2 NADH + 2 H+ <=> 2-Chloro-3-oxoadipate + Hydrochloric acid + 2 NAD+ (R06848, EC 1.3.1.32). Catalysed by maleylacetate reductase: HUE56_29085.
* Chloroacetic acid => Glycolate. Chloroacetic acid + H2O <=> Glycolate + Hydrochloric acid (R05287, EC 3.8.1.2, 3.8.1.3). Catalysed by 2-haloacid dehalogenase: HUE56_02225; haloacetate dehalogenase: HUE56_06380, HUE56_09660.
* cis-2-Chloro-4-carboxymethylenebut-2-en-1,4-olide => 2-Chloromaleylacetate. cis-2-Chloro-4-carboxymethylenebut-2-en-1,4-olide + H2O <=> 2-Chloromaleylacetate (R05511, EC 3.1.1.45). Catalysed by carboxymethylenebutenolidase: HUE56_17660.
* trans-4-Carboxymethylenebut-2-en-4-olide => 2-Maleylacetate. trans-4-Carboxymethylenebut-2-en-4-olide + H2O <=> 2-Maleylacetate (R06838, EC 3.1.1.45). Catalysed by carboxymethylenebutenolidase: HUE56_17660.
* cis-4-Carboxymethylenebut-2-en-4-olide => 2-Maleylacetate. cis-4-Carboxymethylenebut-2-en-4-olide + H2O <=> 2-Maleylacetate (R03893, EC 3.1.1.45). Catalysed by carboxymethylenebutenolidase: HUE56_17660.
* Protoanemonin => cis-Acetylacrylate. Protoanemonin + H2O <=> cis-Acetylacrylate (R05510, EC 3.1.1.45). Catalysed by carboxymethylenebutenolidase: HUE56_17660.
* 2,3,5-Trichlorodienelactone => 2,3,5-Trichloromaleylacetate. 2,3,5-Trichlorodienelactone + H2O <=> 2,3,5-Trichloromaleylacetate (R09136, EC 3.1.1.45). Catalysed by carboxymethylenebutenolidase: HUE56_17660.
* 2,3,5-Trichloromaleylacetate => 2,4-Dichloro-3-oxoadipate. 2,3,5-Trichloromaleylacetate + 2 NADH + 2 H+ <=> 2,4-Dichloro-3-oxoadipate + 2 NAD+ + Hydrochloric acid (R09137, EC 1.3.1.32). Catalysed by maleylacetate reductase: HUE56_29085.
* 2,3,5-Trichloromaleylacetate => 2,4-Dichloro-3-oxoadipate. 2,3,5-Trichloromaleylacetate + 2 NADPH + 2 H+ <=> 2,4-Dichloro-3-oxoadipate + 2 NADP+ + Hydrochloric acid (R09138, EC 1.3.1.32). Catalysed by maleylacetate reductase: HUE56_29085.

The pathway described above: Chlorocyclohexane and chlorobenzene degradation - Azospirillum oryzae
KEGG pathway aoz00361
Class: Metabolism > Xenobiotics biodegradation and metabolism
